Pathway: Tryptophan metabolism - Pan paniscus (bonobo)
KEGG pathway pps00380
Organism: Pan paniscus (bonobo) (Eukaryotes > Animals > Mammals > Primates)
The steps and any description are KEGG's general ones. This genome's genes are matched to them by orthology.
Class: Metabolism > Amino acid metabolism

[Tryptophan metabolism, tryptophan => kynurenine => 2-aminomuconate (module M00038, complete in this genome)]
1) L-Tryptophan => L-Formylkynurenine. L-Tryptophan + Oxygen <=> L-Formylkynurenine (R00678, EC 1.13.11.11, 1.13.11.52). Catalysed by tryptophan 2,3-dioxygenase: TDO2 (100984006); indoleamine 2,3-dioxygenase: IDO2 (100969906), IDO1 (100970596).
2) L-Formylkynurenine => L-Kynurenine. L-Formylkynurenine + H2O <=> Formate + L-Kynurenine (R01959, EC 3.5.1.9). Catalysed by arylformamidase: AFMID (100970897).
3) L-Kynurenine => 3-Hydroxy-L-kynurenine. L-Kynurenine + Oxygen + NADPH + H+ <=> 3-Hydroxy-L-kynurenine + NADP+ + H2O (R01960, EC 1.14.13.9). Catalysed by kynurenine 3-monooxygenase: KMO (100993862).
4) 3-Hydroxy-L-kynurenine => 3-Hydroxyanthranilate. 3-Hydroxy-L-kynurenine + H2O <=> 3-Hydroxyanthranilate + L-Alanine (R02668, EC 3.7.1.3). Catalysed by kynureninase: KYNU (100973909).
5) 3-Hydroxyanthranilate => 2-Amino-3-carboxymuconate semialdehyde. 3-Hydroxyanthranilate + Oxygen <=> 2-Amino-3-carboxymuconate semialdehyde (R02665, EC 1.13.11.6). Catalysed by 3-hydroxyanthranilate 3,4-dioxygenase: HAAO (100996154).
6) 2-Amino-3-carboxymuconate semialdehyde => 2-Aminomuconate semialdehyde. 2-Amino-3-carboxymuconate semialdehyde <=> 2-Aminomuconate semialdehyde + CO2 (R04323, EC 4.1.1.45). Catalysed by aminocarboxymuconate-semialdehyde decarboxylase: ACMSD (100990305).
7) 2-Aminomuconate semialdehyde => 2-Aminomuconate. 2-Aminomuconate semialdehyde + NAD+ + H2O <=> 2-Aminomuconate + H+ + NADH (R03889, EC 1.2.1.32). Catalysed by aminomuconate-semialdehyde dehydrogenase: ALDH8A1 (103783163).

[Melatonin biosynthesis, animals, tryptophan => serotonin => melatonin (module M00037, complete in this genome)]
1) L-Tryptophan => 5-Hydroxy-L-tryptophan. Tetrahydrobiopterin + L-Tryptophan + Oxygen <=> 5-Hydroxy-L-tryptophan + Dihydrobiopterin + H2O (R01814, EC 1.14.16.4). Catalysed by tryptophan 5-monooxygenase: TPH2 (100977344), TPH1 (103782654).
2) 5-Hydroxy-L-tryptophan => Serotonin. 5-Hydroxy-L-tryptophan <=> Serotonin + CO2 (R02701, EC 4.1.1.28). Catalysed by aromatic-L-amino-acid/L-tryptophan decarboxylase: DDC (100971531).
3) Serotonin => N-Acetylserotonin. Acetyl-CoA + Serotonin <=> CoA + N-Acetylserotonin (R02911, EC 2.3.1.87). Catalysed by arylalkylamine N-acetyltransferase: AANAT (100977321).
4) N-Acetylserotonin => Melatonin. S-Adenosyl-L-methionine + N-Acetylserotonin <=> S-Adenosyl-L-homocysteine + Melatonin (R03130, EC 2.1.1.4). Catalysed by acetylserotonin O-methyltransferase: ASMT (100968232).

[Further reactions]
* L-Tryptophan => Tryptamine. L-Tryptophan <=> Tryptamine + CO2 (R00685, EC 4.1.1.105, 4.1.1.28). Catalysed by aromatic-L-amino-acid/L-tryptophan decarboxylase: DDC.
* 3-Hydroxyanthranilate => Cinnavalininate. 2 3-Hydroxyanthranilate + 4 Oxygen <=> Cinnavalininate + 2 Superoxide + 2 Hydrogen peroxide + 2 H+ (R02670, EC 1.11.1.6). Catalysed by catalase: CAT (100994018).
* Indole-3-acetaldehyde => Indole-3-acetate. Indole-3-acetaldehyde + NAD+ + H2O <=> Indole-3-acetate + NADH + H+ (R02678, EC 1.2.1.3). Catalysed by aldehyde dehydrogenase (NAD+): ALDH3A2 (100969562), ALDH2 (100970208), ALDH1B1 (100981893); aldehyde dehydrogenase family 9 member A1: ALDH9A1 (100993750); aldehyde dehydrogenase family 7 member A1: 100970644, ALDH7A1 (100970731).
* L-Tryptophan => Indolepyruvate. L-Tryptophan + H2O + Oxygen <=> Indolepyruvate + Ammonia + Hydrogen peroxide (R00677, EC 1.4.3.2). Catalysed by L-amino-acid oxidase: IL4I1 (100980850).
* L-Formylkynurenine => Formylanthranilate. L-Formylkynurenine + H2O <=> Formylanthranilate + L-Alanine (R03936, EC 3.7.1.3). Catalysed by kynureninase: KYNU.
* Formylanthranilate => Anthranilate. Formylanthranilate + H2O <=> Formate + Anthranilate (R00988, EC 3.5.1.9). Catalysed by arylformamidase: AFMID.
* L-Kynurenine => Anthranilate. L-Kynurenine + H2O <=> Anthranilate + L-Alanine (R00987, EC 3.7.1.3). Catalysed by kynureninase: KYNU.
* L-Kynurenine => 4-(2-Aminophenyl)-2,4-dioxobutanoate. L-Kynurenine + 2-Oxoglutarate <=> 4-(2-Aminophenyl)-2,4-dioxobutanoate + L-Glutamate (R01956, EC 2.6.1.7). Catalysed by kynurenine---oxoglutarate transaminase / cysteine-S-conjugate beta-lyase / glutamine---phenylpyruvate transaminase: KYAT1 (100980672), KYAT3 (100993985); kynurenine/2-aminoadipate aminotransferase: AADAT (100995091).
* 3-Hydroxy-L-kynurenine => 4-(2-Amino-3-hydroxyphenyl)-2,4-dioxobutanoate. 3-Hydroxy-L-kynurenine + 2-Oxoglutarate <=> 4-(2-Amino-3-hydroxyphenyl)-2,4-dioxobutanoate + L-Glutamate (R04171, EC 2.6.1.7). Catalysed by kynurenine---oxoglutarate transaminase / cysteine-S-conjugate beta-lyase / glutamine---phenylpyruvate transaminase: KYAT1, KYAT3; kynurenine/2-aminoadipate aminotransferase: AADAT.
* 3-Hydroxykynurenamine => 4,8-Dihydroxyquinoline. 3-Hydroxykynurenamine + Oxygen <=> 4,8-Dihydroxyquinoline + Ammonia + Hydrogen peroxide (R04907, EC 1.4.3.4). Catalysed by monoamine oxidase: MAOB (100984839), MAOA (100985360).
* 2-Oxoadipate => Glutaryl-CoA. 2-Oxoadipate + CoA + NAD+ <=> Glutaryl-CoA + CO2 + NADH + H+ (R01933, EC 1.2.1.-). Catalysed by dihydrolipoyl dehydrogenase: DLD (100994905); 2-oxoglutarate dehydrogenase E2 component (dihydrolipoamide succinyltransferase): DLST (100983465); 2-oxoadipate dehydrogenase E1 component: DHTKD1 (100977202).
* Glutaryl-CoA => Crotonoyl-CoA. Glutaryl-CoA + Electron-transferring flavoprotein <=> Crotonoyl-CoA + Reduced electron-transferring flavoprotein + CO2 (R02488, EC 1.3.8.6). Catalysed by glutaryl-CoA dehydrogenase: GCDH (100986316).
* Crotonoyl-CoA => (S)-3-Hydroxybutanoyl-CoA. (S)-3-Hydroxybutanoyl-CoA <=> Crotonoyl-CoA + H2O (R03026, EC 4.2.1.17). Catalysed by enoyl-CoA hydratase: ECHS1 (100991484); enoyl-CoA hydratase / 3-hydroxyacyl-CoA dehydrogenase / 3,2-trans-enoyl-CoA isomerase: EHHADH (100985141); enoyl-CoA hydratase / long-chain 3-hydroxyacyl-CoA dehydrogenase: 100973698, HADHA (100978217).
* (S)-3-Hydroxybutanoyl-CoA => Acetoacetyl-CoA. (S)-3-Hydroxybutanoyl-CoA + NAD+ <=> Acetoacetyl-CoA + NADH + H+ (R01975, EC 1.1.1.35). Catalysed by 3-hydroxyacyl-CoA dehydrogenase: HADH (100995262); enoyl-CoA hydratase / 3-hydroxyacyl-CoA dehydrogenase / 3,2-trans-enoyl-CoA isomerase: EHHADH.
* Acetoacetyl-CoA => Acetyl-CoA. 2 Acetyl-CoA <=> CoA + Acetoacetyl-CoA (R00238, EC 2.3.1.9). Catalysed by acetyl-CoA C-acetyltransferase: ACAT1 (100984402), ACAT2 (100989744).
* 5-Hydroxy-L-tryptophan => 5-Hydroxy-N-formylkynurenine. 5-Hydroxy-L-tryptophan + Oxygen <=> 5-Hydroxy-N-formylkynurenine (R02702, EC 1.13.11.52). Catalysed by indoleamine 2,3-dioxygenase: IDO2, IDO1.
* 5-Hydroxy-N-formylkynurenine => 5-Hydroxykynurenine. 5-Hydroxy-N-formylkynurenine + H2O <=> 5-Hydroxykynurenine + Formate (R04911, EC 3.5.1.9). Catalysed by arylformamidase: AFMID.
* 5-Hydroxykynurenine => 5-Hydroxykynurenamine. 5-Hydroxykynurenamine + CO2 <=> 5-Hydroxykynurenine (R04909, EC 4.1.1.28). Catalysed by aromatic-L-amino-acid/L-tryptophan decarboxylase: DDC.
* 5-Hydroxykynurenamine => 4,6-Dihydroxyquinoline. 5-Hydroxykynurenamine + H2O + Oxygen <=> 4,6-Dihydroxyquinoline + Ammonia + Hydrogen peroxide + H2O (R04908, EC 1.4.3.4). Catalysed by monoamine oxidase: MAOB, MAOA.
* Serotonin => 5-Hydroxyindoleacetaldehyde. Serotonin + H2O + Oxygen <=> 5-Hydroxyindoleacetaldehyde + Ammonia + Hydrogen peroxide (R02908, EC 1.4.3.4). Catalysed by monoamine oxidase: MAOB, MAOA.
* 5-Hydroxyindoleacetaldehyde => 5-Hydroxyindoleacetate. 5-Hydroxyindoleacetaldehyde + NAD+ + H2O <=> 5-Hydroxyindoleacetate + H+ + NADH (R04903, EC 1.2.1.3). Catalysed by aldehyde dehydrogenase (NAD+): ALDH3A2, ALDH2, ALDH1B1; aldehyde dehydrogenase family 9 member A1: ALDH9A1; aldehyde dehydrogenase family 7 member A1: 100970644, ALDH7A1.
* 5-Hydroxyindoleacetate => 5-Methoxyindoleacetate. S-Adenosyl-L-methionine + 5-Hydroxyindoleacetate <=> S-Adenosyl-L-homocysteine + 5-Methoxyindoleacetate (R04905, EC 2.1.1.4). Catalysed by acetylserotonin O-methyltransferase: ASMT.
* 5-Hydroxyindoleacetaldehyde => 5-Hydroxyindoleacetate. 5-Hydroxyindoleacetaldehyde + Oxygen + H2O <=> 5-Hydroxyindoleacetate + Hydrogen peroxide (R04904, EC 1.2.3.1). Catalysed by aldehyde oxidase: AOX1 (100968717).
* Serotonin => Formyl-5-hydroxykynurenamine. Serotonin + Oxygen <=> Formyl-5-hydroxykynurenamine (R02909, EC 1.13.11.52). Catalysed by indoleamine 2,3-dioxygenase: IDO2, IDO1.
* Serotonin => N-Methylserotonin. S-Adenosyl-L-methionine + Serotonin <=> S-Adenosyl-L-homocysteine + N-Methylserotonin (R02910, EC 2.1.1.49). Catalysed by methyltransferase: INMT (100986665).
* Melatonin => Formyl-N-acetyl-5-methoxykynurenamine. Melatonin + Oxygen <=> Formyl-N-acetyl-5-methoxykynurenamine (R03628, EC 1.13.11.52). Catalysed by indoleamine 2,3-dioxygenase: IDO2, IDO1.
* Melatonin => 6-Hydroxymelatonin. Melatonin + [Reduced NADPH---hemoprotein reductase] + Oxygen <=> 6-Hydroxymelatonin + [Oxidized NADPH---hemoprotein reductase] + H2O (R03629, EC 1.14.14.1). Catalysed by cytochrome P450 family 1 subfamily A1: CYP1A1 (100976184); cytochrome P450 family 1 subfamily A2: CYP1A2 (100975837); cytochrome P450 family 1 subfamily B1: CYP1B1 (100989599).
* Tryptamine => Indole-3-acetaldehyde. Tryptamine + H2O + Oxygen <=> Indole-3-acetaldehyde + Ammonia + Hydrogen peroxide (R02173, EC 1.4.3.22, 1.4.3.4). Catalysed by monoamine oxidase: MAOB, MAOA; diamine oxidase: AOC1 (100973977).
* Tryptamine => N-Methyltryptamine. S-Adenosyl-L-methionine + Tryptamine <=> S-Adenosyl-L-homocysteine + N-Methyltryptamine (R02174, EC 2.1.1.49). Catalysed by methyltransferase: INMT.

[Modules complete in this genome]
* Melatonin biosynthesis, animals, tryptophan => serotonin => melatonin (M00037)
* Tryptophan metabolism, tryptophan => kynurenine => 2-aminomuconate (M00038)
* NAD biosynthesis, tryptophan => quinolinate => NAD (M00912)
